NAD(+) biosynthesis in Chitinimonas arctica

Class: Cofactor biosynthesis. Proteins placed by automatic annotation (unreviewed entries).

Sub-pathway: iminoaspartate from L-aspartate (oxidase route)
Step 1 of 1: L-aspartate oxidase (EC 1.4.3.16). Genes: nadB (FNU76_03785, A0A516SBM4)
  L-aspartate + O2 = iminosuccinate + H2O2 [RHEA:25876]

Sub-pathway: nicotinate D-ribonucleotide from nicotinate
Step 1 of 1: nicotinate phosphoribosyltransferase (EC 6.3.4.21). Genes: pncB (FNU76_03120, A0A516SBA3)
  5-phospho-alpha-D-ribose 1-diphosphate + nicotinate + ATP + H2O = nicotinate beta-D-ribonucleotide + ADP + phosphate + diphosphate [RHEA:36163]

Sub-pathway: nicotinate D-ribonucleotide from quinolinate
Step 1 of 1: nicotinate-nucleotide diphosphorylase (carboxylating) (EC 2.4.2.19). Genes: FNU76_16280 (A0A516SHZ2)
  nicotinate beta-D-ribonucleotide + CO2 + diphosphate = quinolinate + 5-phospho-alpha-D-ribose 1-diphosphate + 2 H(+) [RHEA:12733]

Sub-pathway: deamido-NAD(+) from nicotinate D-ribonucleotide
Step 1 of 1: nicotinate-nucleotide adenylyltransferase (EC 2.7.7.18). Genes: nadD (FNU76_13100, A0A516SGG2)
  nicotinate beta-D-ribonucleotide + ATP + H(+) = deamido-NAD(+) + diphosphate [RHEA:22860]

Sub-pathway: NAD(+) from deamido-NAD(+) (L-Gln route)
Step 1 of 1: NAD(+) synthase (glutamine-hydrolyzing) (EC 6.3.5.1). Genes: nadE (FNU76_03125, A0A516SBA1), nadE (FNU76_16830, A0A516SIA1)
  deamido-NAD(+) + L-glutamine + ATP + H2O = L-glutamate + AMP + diphosphate + NAD(+) + H(+) [RHEA:24384]

Not placed at a step:
Other members. Genes: nadA (FNU76_05910, A0A516SCP3)
